EMBL GEMs Brachybacterium phenoliresistens W13A50: Nitrogen metabolism
Organism: Brachybacterium phenoliresistens W13A50
3 reactions and 4 genes.
The model file names no subsystems; reactions are grouped by the subsystem or pathway that their identifiers have in BiGG, VMH, KEGG or MetaCyc, so a group may be only a fragment of its pathway.

1. Cyanate aminohydrolase (CYNTAH), EC 4.2.1.104
   Cyanate + 3 H+ + Bicarbonate => 2 CO2 + Ammonium  (cytosol)
   Genes: WP_084148318.1

2. GLYCL 2 (GLYCL_2), EC 2.1.2.10
   CO2 + 5,10-Methylenetetrahydrofolate + NADH + Ammonium => Glycine + NAD+ + 5,6,7,8-Tetrahydrofolate  (cytosol)
   Genes: WP_038374133.1 or WP_038374393.1

3. Carboxylic acid dissociation (H2CO3D)
   CO2 + H2O <=> Carbonic acid  (cytosol)
   Genes: WP_038371301.1